AMP biosynthesis via de novo pathway in Crenobacter luteus

Class: Purine metabolism. Proteins placed by automatic annotation (unreviewed entries).

Sub-pathway: AMP from IMP
Step 1 of 2: adenylosuccinate synthase (EC 6.3.4.4). Genes: purA (AVW16_09510, A0A163CK34)
  IMP + L-aspartate + GTP = N(6)-(1,2-dicarboxyethyl)-AMP + GDP + phosphate + 2 H(+) [RHEA:15753]
Step 2 of 2: adenylosuccinate lyase (EC 4.3.2.2). Genes: AVW16_12150 (A0A165F5V1)
  N(6)-(1,2-dicarboxyethyl)-AMP = fumarate + AMP [RHEA:16853]
  (2S)-2-[5-amino-1-(5-phospho-beta-D-ribosyl)imidazole-4-carboxamido]succinate = 5-amino-1-(5-phospho-beta-D-ribosyl)imidazole-4-carboxamide + fumarate [RHEA:23920]
